L-tryptophan biosynthesis in Mycolicibacterium tusciae

Class: Amino-acid biosynthesis. Proteins placed by automatic annotation (unreviewed entries).

Sub-pathway: L-tryptophan from chorismate
Step 1 of 5: anthranilate synthase (EC 4.1.3.27). Genes: trpE (BST47_00945, A0A1X0K042)
  chorismate + L-glutamine = anthranilate + pyruvate + L-glutamate + H(+) [RHEA:21732]
Step 2 of 5: anthranilate phosphoribosyltransferase (EC 2.4.2.18). Genes: trpD (BST47_10495, A0A1X0JTZ9)
  N-(5-phospho-beta-D-ribosyl)anthranilate + diphosphate = 5-phospho-alpha-D-ribose 1-diphosphate + anthranilate [RHEA:11768]
Step 3 of 5: phosphoribosylanthranilate isomerase (EC 5.3.1.24); 1-(5-phosphoribosyl)-5-[(5-phosphoribosylamino)methylideneamino]imidazole-4-carboxamide isomerase (EC 5.3.1.16). Genes: priA (BST47_00985, A0A1X0K034)
  N-(5-phospho-beta-D-ribosyl)anthranilate = 1-(2-carboxyphenylamino)-1-deoxy-D-ribulose 5-phosphate [RHEA:21540]
  1-(5-phospho-beta-D-ribosyl)-5-[(5-phospho-beta-D-ribosylamino)methylideneamino]imidazole-4-carboxamide = 5-[(5-phospho-1-deoxy-D-ribulos-1-ylimino)methylamino]-1-(5-phospho-beta-D-ribosyl)imidazole-4-carboxamide [RHEA:15469]
Step 4 of 5: indole-3-glycerol-phosphate synthase (EC 4.1.1.48). Genes: trpC (BST47_00935, A0A1X0K207)
  1-(2-carboxyphenylamino)-1-deoxy-D-ribulose 5-phosphate + H(+) = (1S,2R)-1-C-(indol-3-yl)glycerol 3-phosphate + CO2 + H2O [RHEA:23476]
Step 5 of 5: tryptophan synthase (EC 4.2.1.20). Genes: trpA (BST47_00925, A0A1X0K033), trpB (BST47_00930, A0A1X0K0Y8)
  (1S,2R)-1-C-(indol-3-yl)glycerol 3-phosphate + L-serine = D-glyceraldehyde 3-phosphate + L-tryptophan + H2O [RHEA:10532]
